MapMan bin: Redox homeostasis > glutathione-based redox regulation
Species: Marchantia polymorpha
Database: MapMan bin assignment (PLAZA 5.0)
Identifier: 10.3
Parent bin: Redox homeostasis
Child terms with annotated genes: Redox homeostasis > glutathione-based redox regulation > glutathione biosynthesis (2); Redox homeostasis > glutathione-based redox regulation > glutathione degradation (3); Redox homeostasis > glutathione-based redox regulation > glutathione S-transferase activities (22)

Redox homeostasis > glutathione-based redox regulation > glutathione biosynthesis (2):
- Mapoly0043s0124
- Mapoly0002s0041

Redox homeostasis > glutathione-based redox regulation > glutathione degradation (3):
- Mapoly0061s0014
- Mapoly0035s0055
- Mapoly0035s0151

Redox homeostasis > glutathione-based redox regulation > glutathione S-transferase activities (22):
Mapoly0004s0061, Mapoly0031s0032, Mapoly0075s0031, Mapoly0003s0168, Mapoly0048s0066, Mapoly0009s0025, Mapoly0002s0202, Mapoly0185s0005, Mapoly0075s0030, Mapoly1812s0001, Mapoly0046s0045, Mapoly0029s0068, Mapoly0078s0033, Mapoly0020s0134, Mapoly0193s0023, Mapoly0524s0002, Mapoly0818s0001, Mapoly0177s0013, Mapoly0031s0078, Mapoly0019s0042, Mapoly0118s0009, Mapoly0141s0017
